Organism: Manihot esculenta
Source: MapMan bin assignment (MapMan store resource 540)

Subgroup 1 (4):
LOC110612715 LOC110616013 LOC110619941 LOC110625473

Glycohydrolase (1):
LOC110616356

MapMan bin: Protein modification > ADP-ribosylation
Identifier: 18.5
Parent bin: Protein modification
Child terms with annotated genes: Protein modification > ADP-ribosylation > protein ADP-ribosyltransferase (PARP) (4); Protein modification > ADP-ribosylation > poly(ADP-ribose) glycohydrolase (PARG) (1)
